UMP biosynthesis via salvage pathway in Paenibacillus algorifonticola

Class: Pyrimidine metabolism. Proteins placed by automatic annotation (unreviewed entries).

Sub-pathway: UMP from uracil
Step 1 of 1: uracil phosphoribosyltransferase (EC 2.4.2.9). Genes: upp (SAMN04487969_115138, A0A1I2GEU8)
  UMP + diphosphate = 5-phospho-alpha-D-ribose 1-diphosphate + uracil [RHEA:13017]
